Organism: Pontibacter mucosus. Proteins placed by automatic annotation (unreviewed entries).

Member: tRNA (guanine(46)-N(7))-methyltransferase (EC 2.1.1.33). Genes: trmB (C8N40_103134, A0A2T5YL88)
  guanosine(46) in tRNA + S-adenosyl-L-methionine = N(7)-methylguanosine(46) in tRNA + S-adenosyl-L-homocysteine [RHEA:42708]

Pathway: N(7)-methylguanine-tRNA biosynthesis (trna modification) in Pontibacter mucosus.
